Organism: Petunia axillaris
Source: MapMan bin assignment (PLAZA 5.0)

Genes assigned to this bin (2):
- Peaxi162Scf00107g00141
- Peaxi162Scf00036g00059

MapMan bin: Phytohormone action > signalling peptides > NCRP (non-cysteine-rich-peptide) category > CLE-TDIF-peptide activity > TDIF-precursor polypeptide
Identifier: 11.10.1.9.1
Parent bin: Phytohormone action > signalling peptides > NCRP (non-cysteine-rich-peptide) category > CLE-TDIF-peptide activity
